Lipopolysaccharide biosynthesis in Hydrogenophaga crocea

Class: Bacterial outer membrane biogenesis. Proteins placed by automatic annotation (unreviewed entries).

Member: 3-deoxy-8-phosphooctulonate synthase (EC 2.5.1.55). Genes: kdsA (G9Q37_04580, A0A6G8IE95)
  D-arabinose 5-phosphate + phosphoenolpyruvate + H2O = 3-deoxy-alpha-D-manno-2-octulosonate-8-phosphate + phosphate [RHEA:14053]
